# Selenocompound metabolism - Mercenaria mercenaria (northern quahog)
KEGG pathway mmer00450
Organism: Mercenaria mercenaria (northern quahog) (Eukaryotes > Animals > other Protostomes > Mollusks)
Derived from the reference map by orthology, which does not show that the pathway is active here.
Class: Metabolism > Metabolism of other amino acids

[Reactions]
- L-Selenocysteine => L-Alanine + Hydrogen selenide. L-Selenocysteine + Reduced acceptor <=> Hydrogen selenide + L-Alanine + Acceptor (R03599, EC 4.4.1.16). Catalysed by selenocysteine lyase: 123527157.
- Hydrogen selenide => Selenophosphoric acid. ATP + Hydrogen selenide + H2O <=> AMP + Selenophosphoric acid + Orthophosphate (R03595, EC 2.7.9.3). Catalysed by selenide, water dikinase: 123529934.
- O-Phosphoseryl-tRNA(Sec) + Selenophosphoric acid => L-Selenocysteinyl-tRNA(Sec). O-Phosphoseryl-tRNA(Sec) + Selenophosphoric acid + H2O <=> L-Selenocysteinyl-tRNA(Sec) + 2 Orthophosphate (R08224, EC 2.9.1.2). Catalysed by O-phospho-L-seryl-tRNASec:L-selenocysteinyl-tRNA synthase: 123547356.
- Selenate => Adenylyl selenate. ATP + Selenate <=> Diphosphate + Adenylyl selenate (R04929, EC 2.7.7.4). Catalysed by 3'-phosphoadenosine 5'-phosphosulfate synthase: 123563878.
- Se-Methyl-L-selenocysteine => Methaneselenol. Se-Methyl-L-selenocysteine + H2O <=> Pyruvate + Ammonia + Methaneselenol (R09366, EC 4.4.1.1, 4.4.1.13). Catalysed by kynurenine---oxoglutarate transaminase / cysteine-S-conjugate beta-lyase / glutamine---phenylpyruvate transaminase: 123554306; cystathionine gamma-lyase: 123549473.
- Se-Methyl-L-selenocysteine => Methylselenopyruvate. Se-Methyl-L-selenocysteine + 4-Methylthio-2-oxobutanoic acid <=> Methylselenopyruvate + L-Methionine (R09373, EC 2.6.1.-). Catalysed by kynurenine---oxoglutarate transaminase / cysteine-S-conjugate beta-lyase / glutamine---phenylpyruvate transaminase: 123554306.
- L-Selenocystathionine => Selenohomocysteine. L-Selenocystathionine + H2O <=> Selenohomocysteine + Ammonia + Pyruvate (R04941, EC 4.4.1.13). Catalysed by kynurenine---oxoglutarate transaminase / cysteine-S-conjugate beta-lyase / glutamine---phenylpyruvate transaminase: 123554306.
- Selenohomocysteine => L-Selenomethionine. Selenohomocysteine + 5-Methyltetrahydropteroyltri-L-glutamate <=> L-Selenomethionine + Tetrahydropteroyltri-L-glutamate (R09365, EC 2.1.1.13). Catalysed by 5-methyltetrahydrofolate--homocysteine methyltransferase: 123566171.
- L-Selenomethionine => Methaneselenol. L-Selenomethionine + H2O <=> Methaneselenol + Ammonia + 2-Oxobutanoate (R04770, EC 4.4.1.1). Catalysed by cystathionine gamma-lyase: 123549473.
- L-Selenomethionine => Selenomethionyl-tRNA(Met). ATP + L-Selenomethionine + tRNA(Met) <=> AMP + Diphosphate + Selenomethionyl-tRNA(Met) (R04773, EC 6.1.1.10). Catalysed by methionyl-tRNA synthetase: 123549458, 123552890.
- Selenite => Hydrogen selenide. Hydrogen selenide + 3 NADP+ + 3 H2O <=> Selenite + 3 NADPH + 5 H+ (R03596, EC 1.8.1.9). Catalysed by thioredoxin reductase (NADPH): 123528927.
- L-Seryl-tRNA(Sec) => O-Phosphoseryl-tRNA(Sec). L-Seryl-tRNA(Sec) + ATP <=> O-Phosphoseryl-tRNA(Sec) + ADP (R08223, EC 2.7.1.164). Catalysed by O-phosphoseryl-tRNA(Sec) kinase: 123546552.
- Methylselenic acid => Methaneselenol. 2 NADPH + 2 H+ + Methylselenic acid <=> 2 NADP+ + 2 H2O + Methaneselenol (R09372, EC 1.8.1.9). Catalysed by thioredoxin reductase (NADPH): 123528927.
